Beta oxidation of odd-chain fatty acids (mitochondrial) in Pan paniscus
Subsystem of 9597 (GEMsforTrophicLevels), a genome-scale metabolic model of Pan paniscus. It holds 38 reactions and 12 genes.

- FAD + heneicosanoyl-CoA → (2E)-heneicosenoyl-CoA + FADH2 in the mitochondria. Medium-Chain Acyl Coenzyme A Dehydrogenase (EC 1.3.8.7, 1.3.8.8, 1.3.8.9, 1.3.99.-), encoded by ACADL or ACADM or ACADVL or ACAD9.
- (2E)-heneicosenoyl-CoA + H2O → 3-hydroxyheneicosanoyl-CoA in the mitochondria. Enoyl Coenzyme A Hydratase (EC 4.2.1.17), encoded by ECHS1 and EHHADH and HADHA.
- 3-hydroxyheneicosanoyl-CoA + NAD+ → 3-oxoheneicosanoyl-CoA + H+ + NADH in the mitochondria. 3-Hydroxyacyl Coenzyme A Dehydrogenase (EC 1.1.1.35, 1.1.1.211), encoded by HSD17B10 and HADH and HADHA.
- 3-oxoheneicosanoyl-CoA + CoA → acetyl-CoA + nonadecanoyl-CoA in the mitochondria. Acetyl Coenzyme A C-Acyltransferase (EC 2.3.1.16, 1.1.1.211), encoded by ACAA2 and HADHB and HADHA.
- FAD + nonadecanoyl-CoA → (2E)-nonadecenoyl-CoA + FADH2 in the mitochondria. Medium-Chain Acyl Coenzyme A Dehydrogenase (EC 1.3.8.7, 1.3.8.8, 1.3.8.9, 1.3.99.-), encoded by ACADL or ACADM or ACADVL or ACAD9.
- (2E)-nonadecenoyl-CoA + H2O → 3-hydroxynonadecanoyl-CoA in the mitochondria. Enoyl Coenzyme A Hydratase (EC 4.2.1.17), encoded by ECHS1 and EHHADH and HADHA.
- 3-hydroxynonadecanoyl-CoA + NAD+ → 3-oxononadecanoyl-CoA + H+ + NADH in the mitochondria. 3-Hydroxyacyl Coenzyme A Dehydrogenase (EC 1.1.1.35, 1.1.1.211), encoded by HSD17B10 and HADH and HADHA.
- 3-oxononadecanoyl-CoA + CoA → acetyl-CoA + heptadecanoyl-CoA in the mitochondria. Acetyl Coenzyme A C-Acyltransferase (EC 2.3.1.16, 1.1.1.211), encoded by ACAA2 and HADHB and HADHA.
- FAD + heptadecanoyl-CoA → (2E)-heptadecenoyl-CoA + FADH2 in the mitochondria. Medium-Chain Acyl Coenzyme A Dehydrogenase (EC 1.3.8.7, 1.3.8.8, 1.3.8.9, 1.3.99.-), encoded by ACADL or ACADM or ACADVL or ACAD9.
- (2E)-heptadecenoyl-CoA + H2O → 3-hydroxyheptadecanoyl-CoA in the mitochondria. Enoyl Coenzyme A Hydratase (EC 4.2.1.17), encoded by ECHS1 and EHHADH and HADHA.
- 3-hydroxyheptadecanoyl-CoA + NAD+ → 3-oxoheptadecanoyl-CoA + H+ + NADH in the mitochondria. 3-Hydroxyacyl Coenzyme A Dehydrogenase (EC 1.1.1.35, 1.1.1.211), encoded by HSD17B10 and HADH and HADHA.
- 3-oxoheptadecanoyl-CoA + CoA → acetyl-CoA + pentadecanoyl-CoA in the mitochondria. Acetyl Coenzyme A C-Acyltransferase (EC 2.3.1.16, 1.1.1.211), encoded by ACAA2 and HADHB and HADHA.
- FAD + pentadecanoyl-CoA → (2E)-pentadecenoyl-CoA + FADH2 in the mitochondria. Medium-Chain Acyl Coenzyme A Dehydrogenase (EC 1.3.8.7, 1.3.8.8, 1.3.8.9, 1.3.99.-), encoded by ACADL or ACADM or ACADVL or ACAD9.
- (2E)-pentadecenoyl-CoA + H2O → 3-hydroxypentadecanoyl-CoA in the mitochondria. Enoyl Coenzyme A Hydratase (EC 4.2.1.17), encoded by ECHS1 and EHHADH and HADHA.
- 3-hydroxypentadecanoyl-CoA + NAD+ → 3-oxopentadecanoyl-CoA + H+ + NADH in the mitochondria. 3-Hydroxyacyl Coenzyme A Dehydrogenase (EC 1.1.1.35, 1.1.1.211), encoded by HSD17B10 and HADH and HADHA.
- 3-oxopentadecanoyl-CoA + CoA → acetyl-CoA + tridecanoyl-CoA in the mitochondria. Acetyl Coenzyme A C-Acyltransferase (EC 2.3.1.16, 1.1.1.211), encoded by ACAA2 and HADHB and HADHA.
- FAD + tridecanoyl-CoA → (2E)-tridecenoyl-CoA + FADH2 in the mitochondria. Medium-Chain Acyl Coenzyme A Dehydrogenase (EC 1.3.8.7, 1.3.8.8, 1.3.8.9, 1.3.99.-), encoded by ACADL or ACADM or ACADVL or ACAD9.
- (2E)-tridecenoyl-CoA + H2O → 3-hydroxytridecanoyl-CoA in the mitochondria. Enoyl Coenzyme A Hydratase (EC 4.2.1.17), encoded by ECHS1 and EHHADH and HADHA.
- 3-hydroxytridecanoyl-CoA + NAD+ → 3-oxotridecanoyl-CoA + H+ + NADH in the mitochondria. 3-Hydroxyacyl Coenzyme A Dehydrogenase (EC 1.1.1.35, 1.1.1.211), encoded by HSD17B10 and HADH and HADHA.
- 3-oxotridecanoyl-CoA + CoA → acetyl-CoA + undecanoyl-CoA in the mitochondria. Acetyl Coenzyme A C-Acyltransferase (EC 2.3.1.16, 1.1.1.211), encoded by ACAA2 and HADHB and HADHA.
- FAD + undecanoyl-CoA → (2E)-undecenoyl-CoA + FADH2 in the mitochondria. Medium-Chain Acyl Coenzyme A Dehydrogenase (EC 1.3.8.7, 1.3.99.-), encoded by ACADM or ACAD9.
- (2E)-undecenoyl-CoA + H2O → 3-hydroxyundecanoyl-CoA in the mitochondria. Enoyl Coenzyme A Hydratase (EC 4.2.1.17), encoded by ECHS1 and EHHADH and HADHA.
- 3-hydroxyundecanoyl-CoA + NAD+ → 3-oxoundecanoyl-CoA + H+ + NADH in the mitochondria. 3-Hydroxyacyl Coenzyme A Dehydrogenase (EC 1.1.1.35, 1.1.1.211), encoded by HSD17B10 and HADH and HADHA.
- 3-oxoundecanoyl-CoA + CoA → acetyl-CoA + nonanoyl-CoA in the mitochondria. Acetyl Coenzyme A C-Acyltransferase (EC 2.3.1.16, 1.1.1.211), encoded by ACAA2 and HADHB and HADHA.
- FAD + nonanoyl-CoA → (2E)-nonenoyl-CoA + FADH2 in the mitochondria. Medium-Chain Acyl Coenzyme A Dehydrogenase (EC 1.3.8.7, 1.3.99.-), encoded by ACADM or ACAD9.
- (2E)-nonenoyl-CoA + H2O → 3-hydroxynonanoyl-CoA in the mitochondria. Enoyl Coenzyme A Hydratase (EC 4.2.1.17), encoded by ECHS1 and EHHADH and HADHA.
- 3-hydroxynonanoyl-CoA + NAD+ → 3-oxononanoyl-CoA + H+ + NADH in the mitochondria. 3-Hydroxyacyl Coenzyme A Dehydrogenase (EC 1.1.1.35, 1.1.1.211), encoded by HSD17B10 and HADH and HADHA.
- 3-oxononanoyl-CoA + CoA → acetyl-CoA + heptanoyl-CoA in the mitochondria. Acetyl Coenzyme A C-Acyltransferase (EC 2.3.1.16, 1.1.1.211), encoded by ACAA2 and HADHB and HADHA.
- FAD + heptanoyl-CoA → (2E)-heptenoyl-CoA + FADH2 in the mitochondria. Medium-Chain Acyl Coenzyme A Dehydrogenase (EC 1.3.8.7, 1.3.99.-), encoded by ACADM or ACAD9.
- (2E)-heptenoyl-CoA + H2O → 3-hydroxyheptanoyl-CoA in the mitochondria. Enoyl Coenzyme A Hydratase (EC 4.2.1.17), encoded by ECHS1 and EHHADH and HADHA.
- 3-hydroxyheptanoyl-CoA + NAD+ → 3-oxoheptanoyl-CoA + H+ + NADH in the mitochondria. 3-Hydroxyacyl Coenzyme A Dehydrogenase (EC 1.1.1.35, 1.1.1.211), encoded by HSD17B10 and HADH and HADHA.
- 3-oxoheptanoyl-CoA + CoA → acetyl-CoA + pentanoyl-CoA in the mitochondria. Acetyl Coenzyme A C-Acyltransferase (EC 2.3.1.16, 1.1.1.211), encoded by ACAA2 and HADHB and HADHA.
- FAD + pentanoyl-CoA → (2E)-pentenoyl-CoA + FADH2 in the mitochondria. 2-Methyl-Branched-Chain-Enoyl Coenzyme A Reductase (EC 1.3.8.5), encoded by ACADSB.
- (2E)-pentenoyl-CoA + H2O → 3-hydroxypentanoyl-CoA in the mitochondria. Enoyl Coenzyme A Hydratase (EC 4.2.1.17), encoded by ECHS1 and EHHADH and HADHA.
- 3-hydroxypentanoyl-CoA + NAD+ → 3-oxopentanoyl-CoA + H+ + NADH in the mitochondria. 3-Hydroxyacyl Coenzyme A Dehydrogenase (EC 1.1.1.35, 1.1.1.211), encoded by HSD17B10 and HADH and HADHA.
- 3-oxopentanoyl-CoA + CoA → acetyl-CoA + propanoyl-CoA in the mitochondria. Acetyl Coenzyme A C-Acyltransferase (EC 2.3.1.16, 1.1.1.211), encoded by ACAA2 and HADHB and HADHA.
- (10Z)-heptadecenoyl-CoA + 7 CoA + 6 FAD + 7 H2O + 7 NAD+ → 7 acetyl-CoA + 6 FADH2 + 7 H+ + 7 NADH + propanoyl-CoA in the mitochondria. HMR 3396, no gene assigned.
- 9-heptadecenoyl-CoA + 7 CoA + 6 FAD + 7 H2O + 7 NAD+ → 7 acetyl-CoA + 6 FADH2 + 7 H+ + 7 NADH + propanoyl-CoA in the mitochondria. HMR 3397, no gene assigned.

Genes: ACADL, ACADM, ACADVL, ACAD9, ECHS1, EHHADH, HADHA, HSD17B10, HADH, ACAA2, HADHB, ACADSB